One subsystem of EMBL GEMs Nocardiopsis halotolerans DSM 44410, a genome-scale metabolic model of Nocardiopsis halotolerans DSM 44410: 3 reactions and 4 genes.
The model file names no subsystems; reactions are grouped by the subsystem or pathway that their identifiers have in BiGG, VMH, KEGG or MetaCyc, so a group may be only a fragment of its pathway.

1. Allantoin transport in via proton symport
   Allantoin [extracellular space] + H+ [extracellular space] <=> Allantoin [cytosol] + H+ [cytosol]
   Genes: WP_026122945.1

2. Gnnuc, EC 3.2.2.8
   Guanosine + H2O => Guanine + D-Ribose  (cytosol)
   Genes: WP_017572179.1 or WP_083922122.1

3. Nucleoside diphosphate kinase  ATPIDP, EC 2.7.4.6
   ATP + IDP => ADP + ITP  (cytosol)
   Genes: WP_017573966.1

Genes: WP_026122945.1, WP_017572179.1, WP_083922122.1, WP_017573966.1

Subsystem: Purine metabolism